Pantothenate/CoA biosynthesis in Methanomassiliicoccales archaeon LGM-DZ1

Genome GCA_030168595.1 (Thermoplasmatota); 7 of 13 orthologous groups present.

- PanD, Aspartate 1-decarboxylase (COG0853; EC 4.1.1.11): O8W32_07950 (WII09095.1, 140 aa)
  L-aspartate + H(+) = beta-alanine + CO2
- GadA, Aspartate 1-decarboxylase (COG0076; EC 4.1.1.11): O8W32_04145 (WII10016.1, 484 aa)
  L-aspartate + H(+) = beta-alanine + CO2
- aPPS, Archaeal pantothenate synthetase (pantoate--beta-alanine ligase, ADP-forming) (COG1701; EC 6.3.2.44): O8W32_05140 (WII08558.1, 251 aa)
  (R)-pantoate + beta-alanine + ATP = (R)-pantothenate + ADP + phosphate + H(+)
- PoK, Archaeal pantoate kinase (COG1829; EC 2.7.1.169): O8W32_05685 (WII08662.1, 289 aa)
  (R)-pantoate + ATP = (R)-4-phosphopantoate + ADP + H(+)
- CoaBC, Phosphopantothenoylcysteine synthetase (COG0452; EC 4.1.1.36;EC 6.3.2.5): O8W32_05680 (WII08661.1, 395 aa)
  N-[(R)-4-phosphopantothenoyl]-L-cysteine + H(+) = (R)-4'-phosphopantetheine + CO2; (R)-4'-phosphopantothenate + L-cysteine + CTP = N-[(R)-4-phosphopantothenoyl]-L-cysteine + CMP + diphosphate + H(+)
- CAB4, Phosphopantetheine adenylyltransferase (COG1019; EC 2.7.7.3): O8W32_01005 (WII09423.1, 322 aa)
  (R)-4'-phosphopantetheine + ATP + H(+) = 3'-dephospho-CoA + diphosphate
- CoaE, Dephospho-CoA kinase (COG0237; EC 2.7.1.24): O8W32_08060 (WII09115.1, 175 aa)
  3'-dephospho-CoA + ATP = ADP + CoA + H(+)
Not found in this genome: PanB (COG0413), PanE (COG1893), PanC (COG0414), CoaA (COG1072), PanK (COG5146), CoaD (COG0669)
